Pathway: RNA polymerase - Hartmannibacter diazotrophicus
KEGG pathway hdi03020
Organism: Hartmannibacter diazotrophicus (Prokaryotes > Bacteria > Alphaproteobacteria > Hartmannibacter)
Projected from a reference pathway through KEGG orthologs, so not all of it need apply to this organism.
Class: Genetic Information Processing > Transcription

Genes
rpoB (HDIA_1508): DNA-directed RNA polymerase subunit beta [K03043; EC 2.7.7.6]
rpoC (HDIA_1509): DNA-directed RNA polymerase subunit beta' [K03046; EC 2.7.7.6]
rpoA (HDIA_2508): DNA-directed RNA polymerase subunit alpha [K03040; EC 2.7.7.6]
rpoZ (HDIA_2755): DNA-directed RNA polymerase subunit omega [K03060; EC 2.7.7.6]
